Glycosphingolipid biosynthesis - globo and isoglobo series - Leguminivora glycinivorella (soybean pod borer)
KEGG pathway lgly00603
Organism: Leguminivora glycinivorella (soybean pod borer) (Eukaryotes > Animals > Insects > Lepidoptera)
Projected from a reference pathway through KEGG orthologs, so not all of it need apply to this organism.
Class: Metabolism > Glycan biosynthesis and metabolism

Reactions:
* Lactosylceramide => Globotriaosylceramide. UDP-D-galactose + Lactosylceramide <=> UDP + Globotriaosylceramide (R05960, EC 2.4.1.228). Catalysed by lactosylceramide 4-alpha-galactosyltransferase: 125233341, 125234958.
* Globoside => Globotriaosylceramide. H2O + Globoside <=> N-Acetyl-D-galactosamine + Globotriaosylceramide (R05963, EC 3.2.1.52). Catalysed by hexosaminidase: Hexo1 (125227058), Hexo2 (125232090), 125233306, 125234806.
* Globoside => IV4-alpha-Gal-Gb4Cer. UDP-D-galactose + Globoside <=> UDP + IV4-alpha-Gal-Gb4Cer (R11376, EC 2.4.1.228). Catalysed by lactosylceramide 4-alpha-galactosyltransferase: 125233341, 125234958.
* NORint => NOR2 antigen. UDP-D-galactose + NORint <=> UDP + NOR2 antigen (R11377, EC 2.4.1.228). Catalysed by lactosylceramide 4-alpha-galactosyltransferase: 125233341, 125234958.
